(R)-pantothenate biosynthesis in Fusarium verticillioides 7600

Class: Cofactor biosynthesis. Proteins placed by automatic annotation (unreviewed entries).

Sub-pathway: (R)-pantoate from 3-methyl-2-oxobutanoate
Step 1 of 2: 3-methyl-2-oxobutanoate hydroxymethyltransferase (EC 2.1.2.11). Genes: FVEG_03800 (W7M2M8)
  (6R)-5,10-methylene-5,6,7,8-tetrahydrofolate + 3-methyl-2-oxobutanoate + H2O = 2-dehydropantoate + (6S)-5,6,7,8-tetrahydrofolate [RHEA:11824]

Sub-pathway: (R)-pantothenate from (R)-pantoate and beta-alanine
Step 1 of 1: pantoate--beta-alanine ligase (AMP-forming) (EC 6.3.2.1). Genes: FVEG_10375 (W7MJW2)
  (R)-pantoate + beta-alanine + ATP = (R)-pantothenate + AMP + diphosphate + H(+) [RHEA:10912]
